Organism: Schrenkiella parvula
Source: MapMan bin assignment (PLAZA 5.0)

Genes assigned to this bin (2):
- Sp1g41900
- Sp1g03800

MapMan bin: RNA biosynthesis > RNA polymerase II-dependent transcription > transcription co-activation > TAF module shared with SAGA/TFIId complexes > component TAF6
Identifier: 15.3.4.1.2
Parent bin: RNA biosynthesis > RNA polymerase II-dependent transcription > transcription co-activation > TAF module shared with SAGA/TFIId complexes
